Biosynthesis of unsaturated fatty acids - Chelonoidis abingdonii (Abingdon island giant tortoise)
KEGG pathway cabi01040
Organism: Chelonoidis abingdonii (Abingdon island giant tortoise) (Eukaryotes > Animals > Reptiles > Testudines)
Genes are placed on KEGG's reference pathway by orthology. The organism may not use every step.
Class: Metabolism > Lipid metabolism

[beta-Oxidation, peroxisome, VLCFA (module M00861, complete in this genome)]
1) (6Z,9Z,12Z,15Z,18Z,21Z)-Tetracosahexaenoyl-CoA => (2E,6Z,9Z,12Z,15Z,18Z,21Z)-Tetracosaheptaenoyl-CoA. (6Z,9Z,12Z,15Z,18Z,21Z)-Tetracosahexaenoyl-CoA + Oxygen <=> (2E,6Z,9Z,12Z,15Z,18Z,21Z)-Tetracosaheptaenoyl-CoA + Hydrogen peroxide (R07934, EC 1.3.3.6). Catalysed by acyl-CoA oxidase: ACOX3 (116817272), ACOX1 (116832243).
2) (2E,6Z,9Z,12Z,15Z,18Z,21Z)-Tetracosaheptaenoyl-CoA => (3R,6Z,9Z,12Z,15Z,18Z,21Z)-3-Hydroxytetracosahexaenoyl-CoA. (3R,6Z,9Z,12Z,15Z,18Z,21Z)-3-Hydroxytetracosahexaenoyl-CoA <=> (2E,6Z,9Z,12Z,15Z,18Z,21Z)-Tetracosaheptaenoyl-CoA + H2O (R07935, EC 4.2.1.119). Catalysed by (3R)-3-hydroxyacyl-CoA dehydrogenase / 3a,7a,12a-trihydroxy-5b-cholest-24-enoyl-CoA hydratase / enoyl-CoA hydratase 2: HSD17B4 (116836212).
3) (3R,6Z,9Z,12Z,15Z,18Z,21Z)-3-Hydroxytetracosahexaenoyl-CoA => (6Z,9Z,12Z,15Z,18Z,21Z)-3-Oxotetracosahexaenoyl-CoA. (3R,6Z,9Z,12Z,15Z,18Z,21Z)-3-Hydroxytetracosahexaenoyl-CoA + NAD+ <=> (6Z,9Z,12Z,15Z,18Z,21Z)-3-Oxotetracosahexaenoyl-CoA + NADH + H+ (R07936, EC 1.1.1.-). Catalysed by (3R)-3-hydroxyacyl-CoA dehydrogenase / 3a,7a,12a-trihydroxy-5b-cholest-24-enoyl-CoA hydratase / enoyl-CoA hydratase 2: HSD17B4.
4) (6Z,9Z,12Z,15Z,18Z,21Z)-3-Oxotetracosahexaenoyl-CoA => (4Z,7Z,10Z,13Z,16Z,19Z)-Docosahexaenoyl-CoA. (4Z,7Z,10Z,13Z,16Z,19Z)-Docosahexaenoyl-CoA + Acetyl-CoA <=> CoA + (6Z,9Z,12Z,15Z,18Z,21Z)-3-Oxotetracosahexaenoyl-CoA (R07937, EC 2.3.1.16, 2.3.1.176). Catalysed by acetyl-CoA acyltransferase 1: ACAA1 (116827889); sterol carrier protein 2: SCP2 (116817908).
5) New starting compound: (6Z,9Z,12Z,15Z,18Z)-Tetracosapentaenoyl-CoA => (2E,6Z,9Z,12Z,15Z,18Z)-Tetracosahexaenoyl-CoA. (6Z,9Z,12Z,15Z,18Z)-Tetracosapentaenoyl-CoA + Oxygen <=> (2E,6Z,9Z,12Z,15Z,18Z)-Tetracosahexaenoyl-CoA + Hydrogen peroxide (R07950, EC 1.3.3.6). Catalysed by acyl-CoA oxidase: ACOX3, ACOX1.
6) (2E,6Z,9Z,12Z,15Z,18Z)-Tetracosahexaenoyl-CoA => (3R,6Z,9Z,12Z,15Z,18Z)-3-Hydroxytetracosapentaenoyl-CoA. (3R,6Z,9Z,12Z,15Z,18Z)-3-Hydroxytetracosapentaenoyl-CoA <=> (2E,6Z,9Z,12Z,15Z,18Z)-Tetracosahexaenoyl-CoA + H2O (R07951, EC 4.2.1.119). Catalysed by (3R)-3-hydroxyacyl-CoA dehydrogenase / 3a,7a,12a-trihydroxy-5b-cholest-24-enoyl-CoA hydratase / enoyl-CoA hydratase 2: HSD17B4.
7) (3R,6Z,9Z,12Z,15Z,18Z)-3-Hydroxytetracosapentaenoyl-CoA => (6Z,9Z,12Z,15Z,18Z)-3-Oxotetracosapentaenoyl-CoA. (3R,6Z,9Z,12Z,15Z,18Z)-3-Hydroxytetracosapentaenoyl-CoA + NAD+ <=> (6Z,9Z,12Z,15Z,18Z)-3-Oxotetracosapentaenoyl-CoA + NADH + H+ (R07952, EC 1.1.1.-). Catalysed by (3R)-3-hydroxyacyl-CoA dehydrogenase / 3a,7a,12a-trihydroxy-5b-cholest-24-enoyl-CoA hydratase / enoyl-CoA hydratase 2: HSD17B4.
8) (6Z,9Z,12Z,15Z,18Z)-3-Oxotetracosapentaenoyl-CoA => (4Z,7Z,10Z,13Z,16Z)-Docosapentaenoyl-CoA. (4Z,7Z,10Z,13Z,16Z)-Docosapentaenoyl-CoA + Acetyl-CoA <=> CoA + (6Z,9Z,12Z,15Z,18Z)-3-Oxotetracosapentaenoyl-CoA (R07953, EC 2.3.1.16, 2.3.1.176). Catalysed by acetyl-CoA acyltransferase 1: ACAA1; sterol carrier protein 2: SCP2.

[Further reactions]
- (4Z,7Z,10Z,13Z,16Z,19Z)-Docosahexaenoyl-CoA => (4Z,7Z,10Z,13Z,16Z,19Z)-Docosahexaenoic acid. (4Z,7Z,10Z,13Z,16Z,19Z)-Docosahexaenoyl-CoA + H2O <=> CoA + (4Z,7Z,10Z,13Z,16Z,19Z)-Docosahexaenoic acid (R08180, EC 3.1.2.2). Catalysed by acyl-coenzyme A thioesterase 1/2/4: 116824721, 116824722, 116832811.
- Palmitoyl-CoA => Hexadecanoic acid. Palmitoyl-CoA + H2O <=> CoA + Hexadecanoic acid (R01274, EC 3.1.2.2). Catalysed by acyl-coenzyme A thioesterase 1/2/4: 116824721, 116824722, 116832811; acyl-coenzyme A thioesterase 7: ACOT7 (116815425).
- Palmitoyl-CoA => 3-Oxostearoyl-CoA + CO2 + CoA. Malonyl-CoA + Palmitoyl-CoA <=> 3-Oxostearoyl-CoA + CoA + CO2 (R07758, EC 2.3.1.199). Catalysed by elongation of very long chain fatty acids protein 6: ELOVL3 (116823595), ELOVL6 (116827247).
- 3-Oxostearoyl-CoA + NADPH + H+ => NADP+ + 3-Hydroxyoctadecanoyl-CoA. 3-Oxostearoyl-CoA + NADPH + H+ <=> 3-Hydroxyoctadecanoyl-CoA + NADP+ (R07759, EC 1.1.1.330). Catalysed by 17beta-estradiol 17-dehydrogenase / very-long-chain 3-oxoacyl-CoA reductase: HSD17B12 (116830761).
- 3-Hydroxyoctadecanoyl-CoA => (2E)-Octadecenoyl-CoA. 3-Hydroxyoctadecanoyl-CoA <=> (2E)-Octadecenoyl-CoA + H2O (R07760, EC 4.2.1.134). Catalysed by very-long-chain (3R)-3-hydroxyacyl-CoA dehydratase: HACD3 (116816644), HACD1 (116832870), HACD2 (116834735), HACD4 (116835085).
- NADPH + H+ + (2E)-Octadecenoyl-CoA => Stearoyl-CoA. (2E)-Octadecenoyl-CoA + NADPH + H+ <=> Stearoyl-CoA + NADP+ (R07761, EC 1.3.1.93). Catalysed by very-long-chain enoyl-CoA reductase: 116820507, TECR (116825406).
- Stearoyl-CoA => Oleoyl-CoA. Stearoyl-CoA + 2 Ferrocytochrome b5 + Oxygen + 2 H+ <=> Oleoyl-CoA + 2 Ferricytochrome b5 + 2 H2O (R02222, EC 1.14.19.1). Catalysed by stearoyl-CoA desaturase (Delta-9 desaturase): 116823581, SCD (116823612), SCD5 (116834625).
- Oleoyl-CoA => (9Z)-Octadecenoic acid. Oleoyl-CoA + H2O <=> CoA + (9Z)-Octadecenoic acid (R08176, EC 3.1.2.2). Catalysed by acyl-coenzyme A thioesterase 1/2/4: 116824721, 116824722, 116832811; acyl-coenzyme A thioesterase 7: ACOT7.
- Linoleoyl-CoA => gamma-Linolenoyl-CoA. Linoleoyl-CoA + 2 Ferrocytochrome b5 + Oxygen + 2 H+ <=> gamma-Linolenoyl-CoA + 2 Ferricytochrome b5 + 2 H2O (R03814, EC 1.14.19.3). Catalysed by acyl-CoA 6-desaturase (Delta-6 desaturase): FADS2 (116830902).
- gamma-Linolenoyl-CoA => (6Z,9Z,12Z)-Octadecatrienoic acid. gamma-Linolenoyl-CoA + H2O <=> CoA + (6Z,9Z,12Z)-Octadecatrienoic acid (R08181, EC 3.1.2.2). Catalysed by acyl-coenzyme A thioesterase 1/2/4: 116824721, 116824722, 116832811; acyl-coenzyme A thioesterase 7: ACOT7.
- Linoleoyl-CoA => Linoleate. Linoleoyl-CoA + H2O <=> CoA + Linoleate (R08177, EC 3.1.2.2). Catalysed by acyl-coenzyme A thioesterase 1/2/4: 116824721, 116824722, 116832811; acyl-coenzyme A thioesterase 7: ACOT7.
- (9Z,12Z,15Z)-Octadecatrienoyl-CoA => (6Z,9Z,12Z,15Z)-Octadecatetraenoyl-CoA. (9Z,12Z,15Z)-Octadecatrienoyl-CoA + 2 Ferrocytochrome b5 + Oxygen + 2 H+ <=> (6Z,9Z,12Z,15Z)-Octadecatetraenoyl-CoA + 2 Ferricytochrome b5 + 2 H2O (R07933, EC 1.14.19.3). Catalysed by acyl-CoA 6-desaturase (Delta-6 desaturase): FADS2.
- (9Z,12Z,15Z)-Octadecatrienoyl-CoA => (9Z,12Z,15Z)-Octadecatrienoic acid. (9Z,12Z,15Z)-Octadecatrienoyl-CoA + H2O <=> CoA + (9Z,12Z,15Z)-Octadecatrienoic acid (R08178, EC 3.1.2.2). Catalysed by acyl-coenzyme A thioesterase 1/2/4: 116824721, 116824722, 116832811; acyl-coenzyme A thioesterase 7: ACOT7.
- Oleoyl-CoA => (6Z,9Z)-Octadecadienoyl-CoA. Oleoyl-CoA + 2 Ferrocytochrome b5 + Oxygen + 2 H+ <=> (6Z,9Z)-Octadecadienoyl-CoA + 2 Ferricytochrome b5 + 2 H2O (R12167, EC 1.14.19.3). Catalysed by acyl-CoA 6-desaturase (Delta-6 desaturase): FADS2.
- Stearoyl-CoA => Octadecanoic acid. Stearoyl-CoA + H2O <=> CoA + Octadecanoic acid (R08174, EC 3.1.2.2). Catalysed by acyl-coenzyme A thioesterase 1/2/4: 116824721, 116824722, 116832811; acyl-coenzyme A thioesterase 7: ACOT7.
- Eicosanoyl-CoA => Icosanoic acid. Eicosanoyl-CoA + H2O <=> CoA + Icosanoic acid (R08175, EC 3.1.2.2). Catalysed by acyl-coenzyme A thioesterase 1/2/4: 116824721, 116824722, 116832811.
- (9Z,12Z,15Z,18Z,21Z)-Tetracosapentaenoyl-CoA => (6Z,9Z,12Z,15Z,18Z,21Z)-Tetracosahexaenoyl-CoA. (9Z,12Z,15Z,18Z,21Z)-Tetracosapentaenoyl-CoA + 2 Ferrocytochrome b5 + Oxygen + 2 H+ <=> (6Z,9Z,12Z,15Z,18Z,21Z)-Tetracosahexaenoyl-CoA + 2 Ferricytochrome b5 + 2 H2O (R11110, EC 1.14.19.3). Catalysed by acyl-CoA 6-desaturase (Delta-6 desaturase): FADS2.
- (9Z,12Z,15Z,18Z)-Tetracosatetraenoyl-CoA => (6Z,9Z,12Z,15Z,18Z)-Tetracosapentaenoyl-CoA. (9Z,12Z,15Z,18Z)-Tetracosatetraenoyl-CoA + 2 Ferrocytochrome b5 + Oxygen + 2 H+ <=> (6Z,9Z,12Z,15Z,18Z)-Tetracosapentaenoyl-CoA + 2 Ferricytochrome b5 + 2 H2O (R11111, EC 1.14.19.3). Catalysed by acyl-CoA 6-desaturase (Delta-6 desaturase): FADS2.
- Icosenoyl-CoA => (8Z,11Z)-Icosadienoyl-CoA. Icosenoyl-CoA + 2 Ferrocytochrome b5 + Oxygen + 2 H+ <=> (8Z,11Z)-Icosadienoyl-CoA + 2 Ferricytochrome b5 + 2 H2O (R12168, EC 1.14.19.3). Catalysed by acyl-CoA 6-desaturase (Delta-6 desaturase): FADS2.
- (8Z,11Z)-Icosadienoyl-CoA => (5Z,8Z,11Z)-Icosatrienoyl-CoA. (8Z,11Z)-Icosadienoyl-CoA + 2 Ferrocytochrome b5 + Oxygen + 2 H+ <=> (5Z,8Z,11Z)-Icosatrienoyl-CoA + 2 Ferricytochrome b5 + 2 H2O (R12169, EC 1.14.19.44). Catalysed by acyl-CoA (8-3)-desaturase (Delta-5 desaturase): 116827619, 116828643, FADS1 (116830901).
- (11Z,14Z,17Z)-Icosatrienoyl-CoA => (8Z,11Z,14Z,17Z)-Icosatetraenoyl-CoA. (11Z,14Z,17Z)-Icosatrienoyl-CoA + 2 Ferrocytochrome b5 + Oxygen + 2 H+ <=> (8Z,11Z,14Z,17Z)-Icosatetraenoyl-CoA + 2 Ferricytochrome b5 + 2 H2O (R12170, EC 1.14.19.3). Catalysed by acyl-CoA 6-desaturase (Delta-6 desaturase): FADS2.
- (8Z,11Z,14Z,17Z)-Icosatetraenoyl-CoA => (5Z,8Z,11Z,14Z,17Z)-Icosapentaenoyl-CoA. (8Z,11Z,14Z,17Z)-Icosatetraenoyl-CoA + 2 Ferrocytochrome b5 + Oxygen + 2 H+ <=> (5Z,8Z,11Z,14Z,17Z)-Icosapentaenoyl-CoA + 2 Ferricytochrome b5 + 2 H2O (R11060, EC 1.14.19.44). Catalysed by acyl-CoA (8-3)-desaturase (Delta-5 desaturase): 116827619, 116828643, FADS1.
- (5Z,8Z,11Z,14Z,17Z)-Icosapentaenoyl-CoA => (5Z,8Z,11Z,14Z,17Z)-Icosapentaenoic acid. (5Z,8Z,11Z,14Z,17Z)-Icosapentaenoyl-CoA + H2O <=> CoA + (5Z,8Z,11Z,14Z,17Z)-Icosapentaenoic acid (R08179, EC 3.1.2.2). Catalysed by acyl-coenzyme A thioesterase 1/2/4: 116824721, 116824722, 116832811.
- (11Z,14Z)-Icosadienoyl-CoA => 8,11,14-Eicosatrienoyl-CoA. (11Z,14Z)-Icosadienoyl-CoA + 2 Ferrocytochrome b5 + Oxygen + 2 H+ <=> 8,11,14-Eicosatrienoyl-CoA + 2 Ferricytochrome b5 + 2 H2O (R12171, EC 1.14.19.3). Catalysed by acyl-CoA 6-desaturase (Delta-6 desaturase): FADS2.
- 8,11,14-Eicosatrienoyl-CoA => Dihomo-gamma-linolenate. 8,11,14-Eicosatrienoyl-CoA + H2O <=> CoA + Dihomo-gamma-linolenate (R08182, EC 3.1.2.2). Catalysed by acyl-coenzyme A thioesterase 1/2/4: 116824721, 116824722, 116832811.
- 8,11,14-Eicosatrienoyl-CoA => Arachidonyl-CoA. 8,11,14-Eicosatrienoyl-CoA + 2 Ferrocytochrome b5 + Oxygen + 2 H+ <=> Arachidonyl-CoA + 2 Ferricytochrome b5 + 2 H2O (R11059, EC 1.14.19.44). Catalysed by acyl-CoA (8-3)-desaturase (Delta-5 desaturase): 116827619, 116828643, FADS1.
- Arachidonyl-CoA => Arachidonate. Arachidonyl-CoA + H2O <=> CoA + Arachidonate (R08183, EC 3.1.2.2). Catalysed by acyl-coenzyme A thioesterase 1/2/4: 116824721, 116824722, 116832811.
- Palmitoyl-CoA => Sapienoyl-CoA. Palmitoyl-CoA + 2 Ferrocytochrome b5 + Oxygen + 2 H+ <=> Sapienoyl-CoA + 2 Ferricytochrome b5 + 2 H2O (R12172, EC 1.14.19.3). Catalysed by acyl-CoA 6-desaturase (Delta-6 desaturase): FADS2.
- Palmitoyl-CoA => Palmitoleoyl-CoA. Palmitoyl-CoA + 2 Ferrocytochrome b5 + Oxygen + 2 H+ <=> Palmitoleoyl-CoA + 2 Ferricytochrome b5 + 2 H2O (R12173, EC 1.14.19.1). Catalysed by stearoyl-CoA desaturase (Delta-9 desaturase): 116823581, SCD, SCD5.

[Other genes on the map]
- 116814745: very long chain fatty acid elongase 4-like [K10249; EC 2.3.1.199]
- ELOVL5 (116815555): elongation of very long chain fatty acids protein 5 [K10244; EC 2.3.1.199]
- ELOVL4 (116821636): elongation of very long chain fatty acids protein 4 [K10249; EC 2.3.1.199]
- BAAT (116825950): bile acid-CoA:amino acid N-acyltransferase [K00659; EC 2.3.1.65, 3.1.2.27, 3.1.2.2]
- ELOVL2 (116828590): elongation of very long chain fatty acids protein 2 [K10205; EC 2.3.1.199]
- ELOVL1 (116833118): elongation of very long chain fatty acids protein 1 [K10247; EC 2.3.1.199]
- ELOVL7 (116837049): elongation of very long chain fatty acids protein 7 [K10250; EC 2.3.1.199]

[Compounds on the reference map, across all species]
Palmitoyl-CoA; Arachidonate; Hexadecanoic acid; Stearoyl-CoA; Oleoyl-CoA; (9Z)-Octadecenoic acid; Oleoyl-[acyl-carrier protein]; Octadecanoic acid; Linoleate; Eicosanoyl-CoA; Linoleoyl-CoA; Arachidonyl-CoA; gamma-Linolenoyl-CoA; Dihomo-gamma-linolenate; 8,11,14-Eicosatrienoyl-CoA; Octadecanoyl-[acyl-carrier protein]; Hexadecanoyl-[acp]; Icosanoic acid; (6Z,9Z,12Z)-Octadecatrienoic acid; (9Z,12Z,15Z)-Octadecatrienoic acid; (5Z,8Z,11Z,14Z,17Z)-Icosapentaenoic acid; (4Z,7Z,10Z,13Z,16Z,19Z)-Docosahexaenoic acid; Docosanoic acid; Erucic acid; Tetracosanoic acid; (15Z)-Tetracosenoic acid; Linoleoyl-[acyl-carrier protein]; alpha-Linolenoyl-ACP; (9Z,12Z,15Z)-Octadecatrienoyl-CoA; (6Z,9Z,12Z,15Z)-Octadecatetraenoyl-CoA; (8Z,11Z,14Z,17Z)-Icosatetraenoyl-CoA; (5Z,8Z,11Z,14Z,17Z)-Icosapentaenoyl-CoA; (7Z,10Z,13Z,16Z,19Z)-Docosapentaenoyl-CoA; (9Z,12Z,15Z,18Z,21Z)-Tetracosapentaenoyl-CoA; (6Z,9Z,12Z,15Z,18Z,21Z)-Tetracosahexaenoyl-CoA; (4Z,7Z,10Z,13Z,16Z,19Z)-Docosahexaenoyl-CoA; (7Z,10Z,13Z,16Z)-Docosatetraenoyl-CoA; (9Z,12Z,15Z,18Z)-Tetracosatetraenoyl-CoA; (6Z,9Z,12Z,15Z,18Z)-Tetracosapentaenoyl-CoA; (4Z,7Z,10Z,13Z,16Z)-Docosapentaenoyl-CoA; (11Z,14Z,17Z)-Icosatrienoyl-CoA; (11Z,14Z)-Icosadienoyl-CoA; (7Z,10Z,13Z,16Z,19Z)-Docosapentaenoic acid; Icosatrienoic acid; Icosadienoic acid; Icosenoic acid; Adrenic acid; Docosanoyl-CoA; Tetracosanoyl-CoA; Icosenoyl-CoA; Docosenoyl-CoA; Tetracosenoyl-CoA; (13Z,16Z)-Docosadienoic acid; (13Z,16Z)-Docosadienoyl-CoA; Ximenoyl-CoA; Palmitoleoyl-CoA; Cerotoyl-CoA; Montanoyl-CoA; (6Z,9Z)-Octadecadienoyl-CoA; (8Z,11Z)-Icosadienoyl-CoA; (5Z,8Z,11Z)-Icosatrienoyl-CoA; (7Z,10Z,13Z)-Docosatrienoyl-CoA; Sapienoyl-CoA; cis-Vaccenoyl-CoA; Paullinoyl-CoA; (11Z,14Z,17Z,20Z,23Z)-Hexacosapentaenoyl-CoA; (13Z,16Z,19Z,22Z,25Z)-Octacosapentaenoyl-CoA; (8Z,11Z,14Z,17Z,20Z,23Z)-Hexacosahexaenoyl-CoA; (10Z,13Z,16Z,19Z,22Z,25Z)-Octacosahexaenoyl-CoA; (11Z,14Z,17Z,20Z)-Hexacosatetraenoyl-CoA; (13Z,16Z,19Z,22Z)-Octacosatetraenoyl-CoA; (8Z,11Z,14Z,17Z,20Z)-Hexacosapentaenoyl-CoA; (10Z,13Z,16Z,19Z,22Z)-Octacosapentaenoyl-CoA; (6Z,9Z)-Hexadecadienoyl-CoA

[Modules complete in this genome]
- Fatty acid elongation in endoplasmic reticulum (M00415)
- beta-Oxidation, peroxisome, VLCFA (M00861)
